Organism: Gossypium hirsutum
Source: MapMan bin assignment (PLAZA 5.0)

Genes assigned to this bin (15):
Gohir.D01G009900, Gohir.D04G156700, Gohir.D01G116600, Gohir.A04G115200, Gohir.D01G010300, Gohir.D13G049900, Gohir.D05G222400, Gohir.A05G219800, Gohir.A06G032604, Gohir.A13G051300, Gohir.D06G031850, Gohir.A02G078800, Gohir.A01G128100, Gohir.A01G010300, Gohir.A01G010700

MapMan bin: Chromatin organisation > DNA methylation > RNA-directed DNA methylation (RdDM) pathway > downstream SUVH-DNAJ methylation reader complex > chaperone component DNAJ1/2
Identifier: 12.5.1.16.2
Parent bin: Chromatin organisation > DNA methylation > RNA-directed DNA methylation (RdDM) pathway > downstream SUVH-DNAJ methylation reader complex
